A KEGG organism pathway
Organism: Mucilaginibacter ginsenosidivorax (Prokaryotes > Bacteria > Bacteroidota > Mucilaginibacter)
Projected from a reference pathway through KEGG orthologs, so not all of it need apply to this organism.

Genes
pnp (FSB76_31525): polyribonucleotide nucleotidyltransferase [K00962; EC 2.7.7.8]
ruvC (FSB76_13695): crossover junction endodeoxyribonuclease RuvC [K01159; EC 3.1.21.10]
dnaB (FSB76_29655): replicative DNA helicase [K02314; EC 5.6.2.3]
FSB76_09380: DNA primase [K02316; EC 2.7.7.101]
polA (FSB76_06460): DNA polymerase I [K02335; EC 2.7.7.7]
dnaE (FSB76_20030): DNA polymerase III subunit alpha [K02337; EC 2.7.7.7]
dnaN (FSB76_19590): DNA polymerase III subunit beta [K02338; EC 2.7.7.7]
holA (FSB76_06110): DNA polymerase III subunit delta [K02340; EC 2.7.7.7]
FSB76_13100: hypothetical protein [K02341; EC 2.7.7.7]
FSB76_02790: DNA polymerase III subunit epsilon [K02342; EC 2.7.7.7]
FSB76_03030: DNA polymerase III subunit epsilon [K02342; EC 2.7.7.7]
FSB76_19480: DNA polymerase III subunit gamma\/tau [K02343; EC 2.7.7.7]
topB (FSB76_17125): DNA topoisomerase III [K03169; EC 5.6.2.1]
sbcD (FSB76_24625): DNA repair protein SbcD/Mre11 [K03547]
ruvB (FSB76_04665): Holliday junction branch migration DNA helicase RuvB [K03551; EC 5.6.2.4]
recA (FSB76_18300): recombination protein RecA [K03553]
recO (FSB76_16425): DNA repair protein RecO (recombination protein O) [K03584]
recN (FSB76_18760): DNA repair protein RecN (Recombination protein N) [K03631]
FSB76_02885: RecQ family ATP-dependent DNA helicase [K03654; EC 5.6.2.4]
recQ (FSB76_12875): DNA helicase RecQ [K03654; EC 5.6.2.4]
recQ (FSB76_29665): DNA helicase RecQ [K03654; EC 5.6.2.4]
recG (FSB76_10585): ATP-dependent DNA helicase RecG [K03655; EC 5.6.2.4]
FSB76_22655: AAA family ATPase [K03655; EC 5.6.2.4]
FSB76_03365: AAA family ATPase [K03657; EC 5.6.2.4]
FSB76_10625: ATP-dependent helicase [K03657; EC 5.6.2.4]
priA (FSB76_27960): primosomal protein N' [K04066; EC 5.6.2.4]
recR (FSB76_26695): recombination protein RecR [K06187]
recJ (FSB76_11825): single-stranded-DNA-specific exonuclease [K07462; EC 3.1.-.-]

Name of this pathway: Homologous recombination - Mucilaginibacter ginsenosidivorax
KEGG pathway mgk03440
Class: Genetic Information Processing > Replication and repair
